D-alanine biosynthesis in Cohaesibacter marisflavi

Class: Amino-acid biosynthesis. Proteins placed by automatic annotation (unreviewed entries).

Sub-pathway: D-alanine from L-alanine
Step 1 of 1: alanine racemase (EC 5.1.1.1). Genes: SAMN04488056_104250 (A0A1I5FXS8)
  L-alanine = D-alanine [RHEA:20249]
